A KEGG organism pathway
Organism: Acetivibrio thermocellus ATCC 27405 (Prokaryotes > Bacteria > Clostridia > Acetivibrio)
Genes are placed on KEGG's reference pathway by orthology. The organism may not use every step.

[Reaction sequence 1 (genes listed for only part of it)]
(1) Pyruvate => (R)-2-Methylmalate. Reaction R07399. No gene is listed for this step.
(2) (R)-2-Methylmalate <=> 2-Methylmaleate. (R)-2-Methylmalate <=> 2-Methylmaleate + H2O (R03896, EC 4.2.1.35). Catalysed by 3-isopropylmalate/(R)-2-methylmalate dehydratase large subunit: Cthe_2211; 3-isopropylmalate/(R)-2-methylmalate dehydratase small subunit: Cthe_2210.
(3) 2-Methylmaleate <=> D-erythro-3-Methylmalate. 2-Methylmaleate + H2O <=> D-erythro-3-Methylmalate (R03898, EC 4.2.1.35). Catalysed by 3-isopropylmalate/(R)-2-methylmalate dehydratase large subunit: Cthe_2211; 3-isopropylmalate/(R)-2-methylmalate dehydratase small subunit: Cthe_2210.
(4) D-erythro-3-Methylmalate <=> 2-Oxobutanoate. 2-Oxobutanoate + CO2 + NADH + H+ <=> D-erythro-3-Methylmalate + NAD+ (R00994, EC 1.1.1.85). Catalysed by 3-isopropylmalate dehydrogenase: Cthe_2209.

[Further reactions]
  Pyruvate => (S)-2-Acetolactate. (S)-2-Acetolactate + CO2 <=> 2 Pyruvate (R00226, EC 2.2.1.6). Catalysed by acetolactate synthase I/II/III large subunit: Cthe_2516, Cthe_2714; acetolactate synthase I/III small subunit: Cthe_2517.

The pathway described above: C5-Branched dibasic acid metabolism - Acetivibrio thermocellus ATCC 27405
KEGG pathway cth00660
Class: Metabolism > Carbohydrate metabolism
